EMBL GEMs Novosphingobium subterraneum DSM 12447: Methylglyoxal Metabolism
Organism: Novosphingobium subterraneum DSM 12447
5 reactions and 4 genes.
The model file names no subsystems; reactions are grouped by the subsystem or pathway that their identifiers have in BiGG, VMH, KEGG or MetaCyc, so a group may be only a fragment of its pathway.

reaction | equation | compartment | EC | gene rule | PMID
LCARR: Lacaldehyde reductase (R-propane-1,2-diol forming) | H+ + D-Lactaldehyde + NADH <-> (R)-Propane-1,2-diol + NAD+ | cytosol | 1.1.1.77 | WP_039337927.1 | -
MGSA: Methylglyoxal synthase | Dihydroxyacetone phosphate -> Methylglyoxal + Phosphate | cytosol | 4.2.3.3 | none (spontaneous) | -
ALR2: Aldose reductase (methylglyoxal) | H+ + Methylglyoxal + NADPH -> Acetol + NADP+ | cytosol | 1.1.1.- | WP_039337425.1 | -
LGTHL: Lactoylglutathione lyase | Reduced glutathione + Methylglyoxal -> (R)-S-Lactoylglutathione | cytosol | 4.4.1.5 | WP_039331721.1 | -
GLYOX: Hydroxyacylglutathione hydrolase | H2O + (R)-S-Lactoylglutathione -> Reduced glutathione + H+ + D-Lactate | cytosol | 3.1.2.6 | WP_039337917.1 | -